Organism: Pisum sativum
Source: MapMan bin assignment (PLAZA 5.0)

Genes assigned to this bin (3):
- Psat0s2632g0040
- Psat5g174960
- Psat6g110320

MapMan bin: Protein biosynthesis > ribosome biogenesis > small ribosomal subunit (SSU) > SSU proteome > component RPS5
Identifier: 17.1.3.1.6
Parent bin: Protein biosynthesis > ribosome biogenesis > small ribosomal subunit (SSU) > SSU proteome
